Organism: Massilia arenae. Proteins placed by automatic annotation (unreviewed entries).

Sub-pathway: glycine from L-serine
Step 1 of 1: glycine hydroxymethyltransferase (EC 2.1.2.1). Genes: glyA (FVD38_02900, A0A5C7G6H3)
  (6R)-5,10-methylene-5,6,7,8-tetrahydrofolate + glycine + H2O = (6S)-5,6,7,8-tetrahydrofolate + L-serine [RHEA:15481]

Pathway: glycine biosynthesis (amino-acid biosynthesis) in Massilia arenae.
